A KEGG organism pathway
Organism: Molothrus aeneus (bronzed cowbird) (Eukaryotes > Animals > Birds > Passeriformes)
Derived from the reference map by orthology, which does not show that the pathway is active here.
Only part of this genome's gene assignments is listed here.

## Interactions and regulation (reference wiring, genes placed by orthology)
  Key: -> activation, -| inhibition, => induced expression, =| repressed expression, --- binding, -+- dissociation, ..> indirect effect, -/- lost interaction, ... state change.
  1-Acyl-sn-glycerol 3-phosphate -> LPAR1/LPAR4/LPAR5
  LPAR1/LPAR4/LPAR5 -> GNA13
  GNA13 -> ARHGEF12
  ARHGEF12 -> RHOA
  RHOA -> ROCK1/ROCK2
  RHOA -| RAC2
  RAC2 -> IQGAP1/IQGAP2; BAIAP2; PAK2/PAK6
  RAC2 -| the complex of ABI2 + CYFIP1/CYFIP2
  PAK2/PAK6 phosphorylates ARHGEF6/ARHGEF7 and LIMK2
  PAK2/PAK6 -| MYLK/MYLK3 (phosphorylation)
  ARHGEF6/ARHGEF7 -> GIT1; RAC2
  ARHGEF6/ARHGEF7 -| ARHGEF12
  GIT1 -| PXN
  MYLK/MYLK3 phosphorylates MYL2/MYL10
  LIMK2 -| CFL2 (phosphorylation)
  the complex of ABI2 + CYFIP1/CYFIP2 -| BRK1
  BRK1 -> ACTR3 group (ACTR3, ACTR3B, ARPC1B, ARPC1A, ARPC2, ARPC3, ARPC4, ARPC5, ARPC5L)
  ROCK1/ROCK2 -> MYL2/MYL10
  ROCK1/ROCK2 phosphorylates SLC9A1, PIP5K1C group (PIP5K1C, PIP5K1B, PIP4K2A, PIP4K2B, PIP4K2C, PIKFYVE) and LIMK2
  ROCK1/ROCK2 -| PPP1CB group (PPP1CB, PPP1CA, PPP1CC, PPP1R12A, PPP1R12B) (phosphorylation)
  PIP5K1C group is linked to VCL and ACTN1/ACTN4 via 1-Phosphatidyl-D-myo-inositol 4,5-bisphosphate/1-Phosphatidyl-1D-myo-inositol 3,4-bisphosphate
  SLC9A1 -> EZR/RDX/MSN
  PPP1CB group -| MYL2/MYL10 (dephosphorylation)
  F2 -> F2R
  F2R -> GNA13
  INS -> INSRR group (INSRR, EGFR, FGFR1, FGFR2, FGFR3, FGFR4, PDGFRA, PDGFRB)
  INSRR group -> SOS1/SOS2
  SOS1/SOS2 -> KRAS group (KRAS, NRAS, RRAS2, MRAS)
  KRAS group -> BRAF/RAF1/MOS; PIK3CB group (PIK3CB, PIK3CA, PIK3CD, PIK3R3, PIK3R2, PIK3R1); ARHGEF6
  BRAF/RAF1/MOS phosphorylates MAP2K1/MAP2K2
  MAP2K1/MAP2K2 phosphorylates MAPK1
  MAPK1 -| ROCK1/ROCK2 (phosphorylation)
  ARHGEF6 -> RAC2
  EGF group (EGF, FGF1, FGF9, FGF5, FGF6, FGF4, FGF3, FGF8, FGF7, FGF16, FGF18, FGF10, FGF23, PDGFA, PDGFC, PDGFD) -> INSRR group
  FN1 -> ITGA1 group (ITGA1, ITGA2, ITGA2B, ITGA3, ITGA4, ITGA5, ITGA6, ITGA8, ITGA9, ITGA10, ITGA11, ITGAV, ITGB1, ITGB2, ITGB3, ITGB4, ITGB5, ITGB6, ITGB8)
  ITGA1 group -> SRC; the complex of CRKL/CRK + BCAR1 + PTK2
  SRC phosphorylates ARHGAP35
  ARHGAP35 -| RHOA
  Acetylcholine -> BDKRB2/CHRM2/CHRM3
  BDKRB2/CHRM2/CHRM3 -> GNG12
  GNG12 -> FGD3; PAK2/PAK6
  FGD3 -> CDC42
  CDC42 -> PAK2/PAK6; IQGAP1/IQGAP2; DIAPH3; WASL
  DIAPH3 -> BAIAP2
  BAIAP2 -> ENAH
  WASL -> ACTR3 group
  C6 group (C6, C7, C8A, C8B, C8G, C9) -> AKT3/AKT1/AKT2
  CXCR4 -> GNA13
  VAV3 group (VAV3, VAV2, VAV1, TIAM1) is linked to PIK3CB group via Phosphatidylinositol-3,4,5-trisphosphate
  VAV3 group -> RAC2
  APC2/APC -> SPATA13/ARHGEF4
  SPATA13/ARHGEF4 -> RAC2
  ACTB/ACTG1/136562128 [ACTB_G1] --- ACTR3 group
  CYRIA/CYRIB/136565989 [CYRI] -| RAC2
  ACTB/ACTG1/136562128 [ACTB_G1] --- CFL2; PFN2/PFN1; TMSB4X
  SSH3/SSH1/SSH2 dephosphorylates CFL2
  MYH9/MYH11/MYH10 --- ACTB/ACTG1/136562128 [ACTB_G1]; MYL2/MYL10
  VCL is linked to PIP5K1C group via 1-Phosphatidyl-D-myo-inositol 4,5-bisphosphate/1-Phosphatidyl-1D-myo-inositol 3,4-bisphosphate

## Genes
  PIP5K1C (136567095): 1-phosphatidylinositol-4-phosphate 5-kinase [K00889; EC 2.7.1.68]
  PIP5K1B (136569178): 1-phosphatidylinositol-4-phosphate 5-kinase [K00889; EC 2.7.1.68]
  MYLK (136558934): myosin-light-chain kinase [K00907; EC 2.7.11.18]
  MYLK3 (136561298): myosin-light-chain kinase [K00907; EC 2.7.11.18]
  PIP4K2A (136558030): 1-phosphatidylinositol-5-phosphate 4-kinase [K00920; EC 2.7.1.149]
  PIP4K2B (136567459): 1-phosphatidylinositol-5-phosphate 4-kinase [K00920; EC 2.7.1.149]
  PIP4K2C (136567889): 1-phosphatidylinositol-5-phosphate 4-kinase [K00920; EC 2.7.1.149]
  PIKFYVE (136558662): 1-phosphatidylinositol-3-phosphate 5-kinase [K00921; EC 2.7.1.150]
  PIK3CB (136560512): phosphatidylinositol-4,5-bisphosphate 3-kinase catalytic subunit alpha/beta/delta [K00922; EC 2.7.1.153]
  PIK3CA (136560860): phosphatidylinositol-4,5-bisphosphate 3-kinase catalytic subunit alpha/beta/delta [K00922; EC 2.7.1.153]
  PIK3CD (136565364): phosphatidylinositol-4,5-bisphosphate 3-kinase catalytic subunit alpha/beta/delta [K00922; EC 2.7.1.153]
  F2 (136558356): coagulation factor II (thrombin) [K01313; EC 3.4.21.5]
  APC2 (136566987): adenomatosis polyposis coli protein [K02085]
  APC (136569140): adenomatosis polyposis coli protein [K02085]
  PIK3R3 (136559816): phosphoinositide-3-kinase regulatory subunit alpha/beta/delta [K02649]
  PIK3R2 (136566850): phosphoinositide-3-kinase regulatory subunit alpha/beta/delta [K02649]
  PIK3R1 (136568695): phosphoinositide-3-kinase regulatory subunit alpha/beta/delta [K02649]
  SOS1 (136554445): son of sevenless [K03099]
  SOS2 (136557868): son of sevenless [K03099]
  F2R (136569050): coagulation factor II (thrombin) receptor [K03914]
  BDKRB2 (136558429): bradykinin receptor B2 [K03916]
  C6 (136569064): complement component 6 [K03995]
  C7 (136568987): complement component 7 [K03996]
  C8A (136560206): complement component 8 subunit alpha [K03997]
  C8B (136560160): complement component 8 subunit beta [K03998]
  C8G (136564689): complement component 8 subunit gamma [K03999]
  C9 (136569235): complement component 9 [K04000]
  CHRM2 (136556460): muscarinic acetylcholine receptor M2 [K04130]
  CHRM3 (136553909): muscarinic acetylcholine receptor M3 [K04131]
  CXCR4 (136558818): C-X-C chemokine receptor type 4 [K04189]
  LPAR4 (136562561): lysophosphatidic acid receptor 4 [K04275]
  LPAR1 (136568960): lysophosphatidic acid receptor 1 [K04289]
  GNG12 (136560033): guanine nucleotide-binding protein G(I)/G(S)/G(O) subunit gamma-12 [K04347]
  EGF (136555448): epidermal growth factor [K04357]
  FGF9 (136553356): fibroblast growth factor [K04358]
  FGF5 (136555846): fibroblast growth factor [K04358]
  FGF6 (136557075): fibroblast growth factor [K04358]
  FGF4 (136558363): fibroblast growth factor [K04358]
  FGF3 (136558374): fibroblast growth factor [K04358]
  FGF8 (136559507): fibroblast growth factor [K04358]
  FGF7 (136562311): fibroblast growth factor [K04358]
  FGF16 (136562644): fibroblast growth factor [K04358]
  FGF18 (136563040): fibroblast growth factor [K04358]
  FGF10 (136568860): fibroblast growth factor [K04358]
  PDGFA (136563302): platelet-derived growth factor subunit A [K04359]
  EGFR (136571707): epidermal growth factor receptor [K04361; EC 2.7.10.1]
  FGFR1 (136567545): fibroblast growth factor receptor 1 [K04362; EC 2.7.10.1]
  PDGFRA (136555601): platelet-derived growth factor receptor alpha [K04363; EC 2.7.10.1]
  BRAF (136556504): B-Raf proto-oncogene serine/threonine-protein kinase [K04365; EC 2.7.11.1]
  RAF1 (136561708): RAF proto-oncogene serine/threonine-protein kinase [K04366; EC 2.7.11.1]
  MOS (136554647): proto-oncogene serine/threonine-protein kinase mos [K04367; EC 2.7.11.1]
  MAP2K1 (136561931): mitogen-activated protein kinase kinase 1 [K04368; EC 2.7.12.2]
  MAP2K2 (136566876): mitogen-activated protein kinase kinase 2 [K04369; EC 2.7.12.2]
  MAPK1 (136564195): mitogen-activated protein kinase 1/3 [K04371; EC 2.7.11.24]
  CDC42 (136565490): cell division control protein 42 [K04393]
  PAK2 (136560556): p21-activated kinase 2 [K04410; EC 2.7.11.1]
  CRKL (136564265): C-crk adapter molecule crk [K04438]
  CRK (136565017): C-crk adapter molecule crk [K04438]
  AKT3 (136554554): RAC serine/threonine-protein kinase [K04456; EC 2.7.11.1]
  AKT1 (136557839): RAC serine/threonine-protein kinase [K04456; EC 2.7.11.1]
  AKT2 (136569570): RAC serine/threonine-protein kinase [K04456; EC 2.7.11.1]
  RHOA (136561515): Ras homolog gene family, member A [K04513]
  ROCK1 (136564384): Rho-associated protein kinase 1 [K04514; EC 2.7.11.39]
  INS (136558430): insulin [K04526]
  GNA13 (136566679): guanine nucleotide-binding protein subunit alpha-13 [K04639]
  INSRR (136568085): insulin receptor-related receptor [K05086; EC 2.7.10.1]
  PDGFRB (136563010): platelet-derived growth factor receptor beta [K05089; EC 2.7.10.1]
  FGFR2 (136559194): fibroblast growth factor receptor 2 [K05093; EC 2.7.10.1]
  FGFR3 (136555749): fibroblast growth factor receptor 3 [K05094; EC 2.7.10.1]
  FGFR4 (136562851): fibroblast growth factor receptor 4 [K05095; EC 2.7.10.1]
  PDGFC (136555997): platelet derived growth factor C/D [K05450]
  PDGFD (136570297): platelet derived growth factor C/D [K05450]
  BAIAP2 (136566616): BAI1-associated protein 2 [K05627]
  136562128: actin beta/gamma 1 [K05692]
  ACTB (136563301): actin beta/gamma 1 [K05692]
  ACTG1 (136566662): actin beta/gamma 1 [K05692]
  ACTN1 (136558495): actinin alpha 1/4 [K05699]
  ACTN4 (136570146): actinin alpha 1/4 [K05699]
  VCL (136559721): vinculin [K05700]
  SRC (136563775): tyrosine-protein kinase Src [K05704; EC 2.7.10.2]
  FN1 (136558909): fibronectin 1 [K05717]
  ITGB1 (136557606): integrin beta 1 [K05719]
  FGD3 (136561558): FYVE, RhoGEF and PH domain containing 3 [K05722]
  PTK2 (136567235): focal adhesion kinase 1 [K05725; EC 2.7.10.2]
  BCAR1 (136561263): breast cancer anti-estrogen resistance 1 [K05726]
  ARHGEF6 (136562503): Rho guanine nucleotide exchange factor 6 [K05729]
  VAV3 (136559957): guanine nucleotide exchange factor VAV [K05730]
  VAV2 (136564630): guanine nucleotide exchange factor VAV [K05730]
  VAV1 (136569919): guanine nucleotide exchange factor VAV [K05730]
  TIAM1 (136571448): T-lymphoma invasion and metastasis-inducing protein 1 [K05731]
  ARHGAP35 (136570982): glucocorticoid receptor DNA-binding factor 1 [K05732]
  PAK6 (136557931): p21-activated kinase 6 [K05735; EC 2.7.11.1]
  GIT1 (136564925): G protein-coupled receptor kinase interactor 1 [K05737]
  SLC9A1 (136565833): solute carrier family 9 (sodium/hydrogen exchanger), member 1 [K05742]
  LIMK2 (136564532): LIM domain kinase 2 [K05744; EC 2.7.11.1]
  DIAPH3 (136571079): diaphanous 3 [K05745]
  ENAH (136554345): enabled [K05746]
  CYFIP1 (136553563): cytoplasmic FMR1 interacting protein [K05749]
  CYFIP2 (136563109): cytoplasmic FMR1 interacting protein [K05749]
  ABI2 (136558915): abl interactor 2 [K05751]
  BRK1 (136561595): chromosome 3 open reading frame 10 [K05752]
  ARPC5 (136560296): actin related protein 2/3 complex, subunit 5 [K05754]
  ARPC5L (136564605): actin related protein 2/3 complex, subunit 5 [K05754]
  ARPC4 (136561540): actin related protein 2/3 complex, subunit 4 [K05755]
  ARPC3 (136564238): actin related protein 2/3 complex, subunit 3 [K05756]
  ARPC1B (136563444): actin related protein 2/3 complex, subunit 1A/1B [K05757]
  ARPC1A (136563586): actin related protein 2/3 complex, subunit 1A/1B [K05757]
  ARPC2 (136558631): actin related protein 2/3 complex, subunit 2 [K05758]
  PFN2 (136560881): profilin [K05759]
  PFN1 (136569578): profilin [K05759]
  PXN (136564315): paxillin [K05760]
  RDX (136553336): radixin [K05762]
  MSN (136562485): moesin [K05763]
  TMSB4X (136553673): thymosin, beta 4 [K05764]
  CFL2 (136557589): cofilin [K05765]
  SSH3 (136557602): protein phosphatase slingshot [K05766; EC 3.1.3.16, 3.1.3.48]
  SSH1 (136564376): protein phosphatase slingshot [K05766; EC 3.1.3.16, 3.1.3.48]
  SSH2 (136564972): protein phosphatase slingshot [K05766; EC 3.1.3.16, 3.1.3.48]
  IQGAP2 (136568658): Ras GTPase-activating-like protein IQGAP2/3 [K05767]
  SPATA13 (136553364): Rho guanine nucleotide exchange factor 4/29 [K05769]
  ARHGEF4 (136560895): Rho guanine nucleotide exchange factor 4/29 [K05769]
  PPP1CB (136554512): serine/threonine-protein phosphatase PP1 catalytic subunit [K06269; EC 3.1.3.16]
  PPP1CA (136557548): serine/threonine-protein phosphatase PP1 catalytic subunit [K06269; EC 3.1.3.16]
  PPP1CC (136564293): serine/threonine-protein phosphatase PP1 catalytic subunit [K06269; EC 3.1.3.16]
  PPP1R12A (136556523): protein phosphatase 1 regulatory subunit 12A [K06270]
  ITGB2 (136558751): integrin beta 2 [K06464]
  ITGA2B (136567366): integrin alpha 2B [K06476]
  ITGA1 (136569372): integrin alpha 1 [K06480]
  ITGA2 (136569371): integrin alpha 2 [K06481]
  ITGA3 (136567489): integrin alpha 3 [K06482]
  ITGA4 (136558861): integrin alpha 4 [K06483]
  ITGA5 (136567804): integrin alpha 5 [K06484]
  ITGA6 (136558905): integrin alpha 6 [K06485]
  ITGAV (136558917): integrin alpha V [K06487]
  ITGB3 (136567451): integrin beta 3 [K06493]
  ITGB4 (136566523): integrin beta 4 [K06525]
  ITGA8 (136564559): integrin alpha 8 [K06584]
  ITGA9 (136561335): integrin alpha 9 [K06585]
  ITGA10 (136568251): integrin alpha 10 [K06586]
  ITGA11 (136562041): integrin alpha 11 [K06587]
  ITGB5 (136558821): integrin beta 5 [K06588]
  ITGB6 (136558733): integrin beta 6 [K06589]
  ITGB8 (136559219): integrin beta 8 [K06591]
  ARHGEF12 (136565669): Rho guanine nucleotide exchange factor 12 [K07532]
  KRAS (136557374): GTPase KRas [K07827]
  NRAS (136566367): GTPase NRas [K07828]
  RRAS2 (136557595): Ras-related protein R-Ras2 [K07830]
  MRAS (136558872): Ras-related protein M-Ras [K07831]
  RAC2 (136556454): Ras-related C3 botulinum toxin substrate 2 [K07860]
  EZR (136553942): ezrin [K08007]
  LPAR5 (136569367): lysophosphatidic acid receptor 5 [K08390]
  MYL2 (136564360): myosin regulatory light chain 2 [K10351]
  MYH9 (136556381): myosin heavy chain 9/10/11/14 [K10352]
  MYH11 (136563272): myosin heavy chain 9/10/11/14 [K10352]
  MYH10 (136566572): myosin heavy chain 9/10/11/14 [K10352]
  PPP1R12B (136566119): protein phosphatase 1 regulatory subunit 12B [K12329]
  MYL10 (136565110): myosin regulatory light chain 10 [K12756]
  ARHGEF7 (136553647): Rho guanine nucleotide exchange factor 7 [K13710]
  IQGAP1 (136562234): Ras GTPase-activating-like protein IQGAP1 [K16848]
  ROCK2 (136554876): Rho-associated protein kinase 2 [K17388; EC 2.7.11.39]
  FGF1 (136562898): fibroblast growth factor 1 [K18496]
  ACTR3 (136558883): actin-related protein 3 [K18584]
  ACTR3B (136561131): actin-related protein 3 [K18584]
  FGF23 (136557271): fibroblast growth factor 23 [K22428]
  WASL (136557079): neural Wiskott-Aldrich syndrome protein [K23612]
  CYRIA (136554863): CYFIP-related Rac1 interactor [K27976]
  136565989: CYFIP-related Rac1 interactor [K27976]
  CYRIB (136566990): CYFIP-related Rac1 interactor [K27976]

Name of this pathway: Regulation of actin cytoskeleton - Molothrus aeneus (bronzed cowbird)
KEGG pathway maen04810
Class: Cellular Processes > Cell motility
